Organism: Hymenobacter chitinivorans DSM 11115. Proteins placed by automatic annotation (unreviewed entries).

Sub-pathway: AMP from IMP
Step 1 of 2: adenylosuccinate synthase (EC 6.3.4.4). Genes: purA (CLV45_4841, A0A2M9AR23)
  IMP + L-aspartate + GTP = N(6)-(1,2-dicarboxyethyl)-AMP + GDP + phosphate + 2 H(+) [RHEA:15753]
Step 2 of 2: adenylosuccinate lyase (EC 4.3.2.2). Genes: CLV45_2726 (A0A2M9BTK1)
  (2S)-2-[5-amino-1-(5-phospho-beta-D-ribosyl)imidazole-4-carboxamido]succinate = 5-amino-1-(5-phospho-beta-D-ribosyl)imidazole-4-carboxamide + fumarate [RHEA:23920]
  N(6)-(1,2-dicarboxyethyl)-AMP = fumarate + AMP [RHEA:16853]

Pathway: AMP biosynthesis via de novo pathway (purine metabolism) in Hymenobacter chitinivorans DSM 11115.
